Phospholipid metabolism in Bordetella genomosp. 12

Class: Lipid metabolism. Proteins placed by automatic annotation (unreviewed entries).

Member: acyl phosphate:glycerol-3-phosphate acyltransferase (EC 2.3.1.275). Genes: plsY (CAL22_11300, A0A261VND9)
  an acyl phosphate + sn-glycerol 3-phosphate = a 1-acyl-sn-glycero-3-phosphate + phosphate [RHEA:34075]
Member: phosphate acyltransferase (EC 2.3.1.274). Genes: plsX (CAL22_06390, A0A261VJW5)
  a fatty acyl-[ACP] + phosphate = an acyl phosphate + holo-[ACP] [RHEA:42292]
